Organism: Sulfoacidibacillus thermotolerans. Proteins placed by automatic annotation (unreviewed entries).

Member: cytochrome-c oxidase (EC 7.1.1.9). Genes: BM613_07935 (A0A2U3D8E7), BM613_01905 (A0A2U3DC95)
  4 Fe(II)-[cytochrome c] + O2 + 8 H(+)(in) = 4 Fe(III)-[cytochrome c] + 2 H2O + 4 H(+)(out) [RHEA:11436]
  2 a quinol + O2 = 2 a quinone + 2 H2O [RHEA:55376]

Pathway: oxidative phosphorylation (energy metabolism) in Sulfoacidibacillus thermotolerans.
